Glycine and Serine Metabolism in Tissierella praeacuta DSM 18095
Subsystem of EMBL GEMs Tissierella praeacuta DSM 18095, a genome-scale metabolic model of Tissierella praeacuta DSM 18095. It holds 6 reactions and 8 genes.
The model file names no subsystems; reactions are grouped by the subsystem or pathway that their identifiers have in BiGG, VMH, KEGG or MetaCyc, so a group may be only a fragment of its pathway.

1. Alanine glyoxylate aminotransferase  irreversible (AGTi), EC 2.6.1.44
   L-Alanine + Glyoxylate ⇌ Glycine + Pyruvate  (cytosol)
   Genes: DYH41_RS10860 [WP_072974545_1]

2. Glycine hydroxymethyltransferase, reversible (GHMT2r), EC 2.1.2.1
   L-Serine + 5,6,7,8-Tetrahydrofolate ⇌ Glycine + H2O + 5,10-Methylenetetrahydrofolate  (cytosol)
   Genes: glyA [WP_072973459_1] or WP_084725519.1

3. Glycine C-acetyltransferase (GLYAT), EC 2.3.1.37
   Acetyl-CoA + Glycine ⇌ L-2-Amino-3-oxobutanoate + CoA  (cytosol)
   Genes: DYH41_RS04095 [WP_072975272_1]

4. Phosphoserine phosphatase (L-serine) (PSP_L), EC 3.1.3.3
   H2O + O-Phospho-L-serine → Phosphate + L-Serine  (cytosol)
   Genes: DYH41_RS03900 [WP_072975361_1]

5. L-serine deaminase (SERD_L), EC 4.3.1.19
   L-Serine → Ammonium + Pyruvate  (cytosol)
   Genes: sdaAB [WP_072974508_1] and sdaAA [WP_072974511_1]

6. D-serine deaminase (SERD_D), EC 4.3.1.18
   D-Serine → Ammonium + Pyruvate  (cytosol)
   Genes: dsdA [WP_072973469_1]

Genes: DYH41_RS10860, glyA, WP_084725519.1, DYH41_RS04095, DYH41_RS03900, dsdA, sdaAB, sdaAA